Phenylalanine metabolism in Clostridium cadaveris AGR2141
Subsystem of AGORA2 Clostridium cadaveris AGR2141, a genome-scale metabolic model of Clostridium cadaveris AGR2141, version 2.01. It holds 9 reactions and 12 genes.

1. L-Arogenate hydro-lyase (AROH), EC 4.2.1.51
   L-Arogenate + H+ → CO2 + H2O + L-phenylalanine  (cytosol)
   Genes: g.208696.CDS.4 or g.208696.CDS.988 or g.208696.CDS.2700 or g.208696.CDS.2712

2. 3-deoxy-D-arabino-heptulosonate 7-phosphate synthetase (DDPA), EC 4.1.2.15
   D-Erythrose 4-phosphate + H2O + Phosphoenolpyruvate → 2-Dehydro-3-deoxy-D-arabino-heptonate 7-phosphate + phosphate  (cytosol)
   Genes: unknown genes and g.208696.CDS.134

3. 3-dehydroquinate synthase (DHQS), EC 4.2.3.4
   2-Dehydro-3-deoxy-D-arabino-heptonate 7-phosphate → 3-Dehydroquinate + phosphate  (cytosol)
   Genes: g.208696.CDS.236

4. 3-dehydroquinate dehydratase, irreversible (DHQTi), EC 4.2.1.10
   3-Dehydroquinate → 3-Dehydroshikimate + H2O  (cytosol)
   Genes: g.208696.CDS.472

5. shikimate dehydrogenase (SHK3Dr), EC 1.1.1.25
   3-Dehydroshikimate + H+ + NADPH ⇌ NADP+ + Shikimate  (cytosol)
   Genes: g.208696.CDS.466

6. shikimate kinase (SHKK), EC 2.7.1.71
   ATP + Shikimate → ADP + H+ + Shikimate 5-phosphate  (cytosol)
   Genes: g.208696.CDS.340

7. 3-phosphoshikimate 1-carboxyvinyltransferase (PSCVT), EC 2.5.1.19
   Phosphoenolpyruvate + Shikimate 5-phosphate ⇌ 5-O-(1-Carboxyvinyl)-3-phosphoshikimate + phosphate  (cytosol)
   Genes: g.208696.CDS.799

8. chorismate synthase (CHORS), EC 4.2.3.5
   5-O-(1-Carboxyvinyl)-3-phosphoshikimate → chorismate + phosphate  (cytosol)
   Genes: g.208696.CDS.848

9. prephenate dehydratase (PPNDH), EC 4.2.1.51
   H+ + Prephenate → CO2 + H2O + keto-phenylpyruvate  (cytosol)
   Genes: g.208696.CDS.500 or (g.208696.CDS.4 or g.208696.CDS.2700 or g.208696.CDS.988 or g.208696.CDS.2712)

Genes: g.208696.CDS.4, g.208696.CDS.988, g.208696.CDS.2700, g.208696.CDS.2712, g.208696.CDS.848, g.208696.CDS.134, g.208696.CDS.236, g.208696.CDS.472, g.208696.CDS.500, g.208696.CDS.799, g.208696.CDS.466, g.208696.CDS.340